One subsystem of ecModel_batch_curated (Yeast-Species-GEMs, ec_Komagataella_pastoris_GEM), a genome-scale metabolic model of Komagataella pastoris: 16 reactions and 13 genes.

reaction | equation | compartment | EC | gene rule | PMID
acid phosphatase (secreted) | FMN + H2O -> phosphate + riboflavin | extracellular | 3.1.3.2 | PHO5 or PHO11 or PHO3 or PHO12 | -
hydroxyethylthiazole kinase | 5-(2-hydroxyethyl)-4-methylthiazole + ATP -> 4-methyl-5-(2-phosphonooxyethyl)thiazole + ADP + H+ | cytoplasm | 2.5.1.3, 2.7.1.50 | THI6 | -
thiamine-phosphate diphosphorylase | 4-amino-2-methyl-5-diphosphomethylpyrimidine + 4-methyl-5-(2-phosphonooxyethyl)thiazole + H+ -> diphosphate + TMP | cytoplasm | 2.5.1.3, 2.7.1.50 | THI6 | -
hydroxymethylpyrimidine kinase (ATP) | 4-amino-5-hydroxymethyl-2-methylpyrimidine + ATP -> 4-amino-2-methyl-5-phosphomethylpyrimidine + ADP + H+ | cytoplasm | 2.7.1.49, 2.7.4.7 | THI20 or THI21 or THI22 | -
phosphomethylpyrimidine kinase | 4-amino-2-methyl-5-phosphomethylpyrimidine + ATP -> 4-amino-2-methyl-5-diphosphomethylpyrimidine + ADP | cytoplasm | 2.7.1.49, 2.7.4.7 | THI20 or THI21 or THI22 | -
thiamin diphosphatase | 2 H2O + TDP -> H+ + 2 phosphate + thiamine | extracellular | 3.1.3.2 | PHO3 | -
thiamin phosphatase | H2O + TMP -> phosphate + thiamine | extracellular | 3.1.3.2 | PHO3 | -
adenylate kinase (arm) | AMP + ATP -> pmet_r_0148 | cytoplasm | - | FAP7 or ADK1 | -
adenylate kinase (No1) | pmet_r_0148 + 3.1584e-07 prot_C4R0V0 -> 2 ADP | cytoplasm | - | FAP7 | -
adenylate kinase (No2) | pmet_r_0148 + 3.1584e-07 prot_C4R408 -> 2 ADP | cytoplasm | - | ADK1 | -
adenylate kinase (No1) | AMP [mitochondrion] + ATP [mitochondrion] + 2.3742e-06 prot_C4QZP1 [cytoplasm] -> 2 ADP [mitochondrion] | several | - | ADK2 | -
adenylate kinase (GTP) (No1) | AMP [mitochondrion] + GTP [mitochondrion] + 2.3742e-06 prot_C4QZP1 [cytoplasm] -> ADP [mitochondrion] + GDP [mitochondrion] | several | - | ADK2 | -
alkaline phosphatase (dihydroneopterin) (No1) | 7,8-dihydroneopterin 3'-triphosphate + 3 H2O + 9.8155e-09 prot_C4R2X1 -> 7,8-dihydroneopterin + 2 H+ + 3 phosphate | cytoplasm | - | PHO8 | -
thiamine diphosphokinase (No1) | ATP + thiamine + 0.0040258 prot_C4R3E5 -> AMP + H+ + TDP | cytoplasm | - | THI80 | -
thiamine-diphosphate kinase (No1) | ATP + TDP + 0.0040258 prot_C4R3E5 -> ADP + thiamine(1+) triphosphate(4-) | cytoplasm | - | THI80 | -
adenylate kinase (GTP) (reversible) (No1) | ADP [mitochondrion] + GDP [mitochondrion] + 2.3742e-06 prot_C4QZP1 [cytoplasm] -> AMP [mitochondrion] + GTP [mitochondrion] | several | - | ADK2 | -

Genes: PHO5, PHO11, PHO3, PHO12, THI6, THI20, THI21, THI22, FAP7, ADK1, ADK2, PHO8, THI80

Subsystem: Thiamine metabolism